Organism: Caenorhabditis briggsae. Proteins placed by automatic annotation (unreviewed entries).

Sub-pathway: CTP from cytidine
Step 1 of 3: uridine/cytidine kinase (EC 2.7.1.48). Genes: CBG03314 (A8WUR5)
  uridine + ATP = UMP + ADP + H(+) [RHEA:16825]
  cytidine + ATP = CMP + ADP + H(+) [RHEA:24674]

Pathway: CTP biosynthesis via salvage pathway (pyrimidine metabolism) in Caenorhabditis briggsae.
